Heme O biosynthesis in Profundibacter amoris

Class: Porphyrin-containing compound metabolism. Proteins placed by automatic annotation (unreviewed entries).

Sub-pathway: heme O from protoheme
Step 1 of 1: heme o synthase (EC 2.5.1.141). Genes: ctaB (BAR1_03545, A0A347UE05)
  heme b + (2E,6E)-farnesyl diphosphate + H2O = Fe(II)-heme o + diphosphate [RHEA:28070]
